Chromatin organisation > nucleosome remodeling > ISWI chromatin remodeling complexes > ISWI-CDM complex > component DDP
Petunia axillaris, MapMan bin assignment (PLAZA 5.0)

Identifier: 12.4.2.2.1
Parent bin: Chromatin organisation > nucleosome remodeling > ISWI chromatin remodeling complexes > ISWI-CDM complex

Genes assigned to this bin (5):
Peaxi162Scf00004g03919, Peaxi162Scf00157g00417, Peaxi162Scf00789g00216, Peaxi162Scf00004g03921, Peaxi162Scf00004g03915
